# DCAR_019077 targets

Organism: Daucus carota
Source: PlantRegMap
Method: promoter scan with the factor's binding motif, no further support

Genes with the motif in their promoter (570):
DCAR_004438, DCAR_002817, DCAR_013128, DCAR_004804, DCAR_006112, DCAR_023857, DCAR_002622, DCAR_027924, DCAR_019336, DCAR_024792, DCAR_010839, DCAR_016082, DCAR_026967, DCAR_019749, DCAR_011159, DCAR_000812, DCAR_006044, DCAR_030256, DCAR_019824, DCAR_010895, DCAR_020766, DCAR_019372, DCAR_032216, DCAR_019578, DCAR_022898,
DCAR_018665, DCAR_021481, DCAR_020519, DCAR_024953, DCAR_001874, DCAR_022462, DCAR_014369, DCAR_027655, DCAR_007561, DCAR_005484, DCAR_005591, DCAR_016700, DCAR_005915, DCAR_013588, DCAR_016403, DCAR_005255, DCAR_014204, DCAR_016960, DCAR_012778, DCAR_023769, DCAR_011832, DCAR_027935, DCAR_026110, DCAR_023114, DCAR_024910,
DCAR_015280, DCAR_008709, DCAR_029311, DCAR_024390, DCAR_007966, DCAR_031306, DCAR_019607, DCAR_001390, DCAR_006315, DCAR_021636, DCAR_005460, DCAR_031231, DCAR_005678, DCAR_014039, DCAR_000577, DCAR_022829, DCAR_027930, DCAR_005867, DCAR_009873, DCAR_018028, DCAR_015142, DCAR_031286, DCAR_002397, DCAR_026400, DCAR_004672,
DCAR_014115, DCAR_003540, DCAR_001066, DCAR_024542, DCAR_018209, DCAR_029165, DCAR_027923, DCAR_015543, DCAR_013786, DCAR_015453, DCAR_001468, DCAR_031512, DCAR_003756, DCAR_000983, DCAR_025790, DCAR_005671, DCAR_003316, DCAR_015774, DCAR_010029, DCAR_010421, DCAR_024748, DCAR_024686, DCAR_007290, DCAR_028591, DCAR_025575,
DCAR_008127, DCAR_000900, DCAR_016488, DCAR_031506, DCAR_021241, DCAR_019645, DCAR_004686, DCAR_022845, DCAR_026381, DCAR_001866, DCAR_009679, DCAR_019728, DCAR_020073, DCAR_025315, DCAR_012552, DCAR_029574, DCAR_027709, DCAR_005797, DCAR_019937, DCAR_014980, DCAR_005799, DCAR_024425, DCAR_023160, DCAR_011254, DCAR_020289,
DCAR_006146, DCAR_023874, DCAR_019571, DCAR_017529, DCAR_022844, DCAR_003096, DCAR_013901, DCAR_022190, DCAR_002330, DCAR_014328, DCAR_025673, DCAR_009625, DCAR_016819, DCAR_020072, DCAR_008076, DCAR_004226, DCAR_002304, DCAR_013149, DCAR_019583, DCAR_021743, DCAR_000966, DCAR_025901, DCAR_031212, DCAR_010380, DCAR_012815,
DCAR_005192, DCAR_025445, DCAR_027262, DCAR_026930, DCAR_021201, DCAR_016069, DCAR_001652, DCAR_010700, DCAR_014402, DCAR_023923, DCAR_020662, DCAR_012836, DCAR_008326, DCAR_017180, DCAR_020446, DCAR_030611, DCAR_002493, DCAR_011379, DCAR_001431, DCAR_023257, DCAR_015573, DCAR_006389, DCAR_009214, DCAR_026250, DCAR_031166,
DCAR_030488, DCAR_024560, DCAR_021964, DCAR_017534, DCAR_026288, DCAR_022437, DCAR_017633, DCAR_030577, DCAR_028946, DCAR_019086, DCAR_008821, DCAR_022828, DCAR_026781, DCAR_009948, DCAR_004912, DCAR_028673, DCAR_004373, DCAR_030649, DCAR_012546, DCAR_009486, DCAR_021751, DCAR_019787, DCAR_030689, DCAR_012207, DCAR_016013,
DCAR_030648, DCAR_028677, DCAR_027051, DCAR_028996, DCAR_030086, DCAR_015067, DCAR_020505, DCAR_007554, DCAR_026261, DCAR_015463, DCAR_024842, DCAR_017746, DCAR_008042, DCAR_019718, DCAR_001928, DCAR_003390, DCAR_026189, DCAR_016959, DCAR_027933, DCAR_024661, DCAR_027291, DCAR_025101, DCAR_001041, DCAR_001806, DCAR_022182,
DCAR_020161, DCAR_014159, DCAR_011490, DCAR_018184, DCAR_008828, DCAR_020518, DCAR_025788, DCAR_009269, DCAR_011221, DCAR_008317, DCAR_009619, DCAR_026362, DCAR_021984, DCAR_032374, DCAR_023394, DCAR_029046, DCAR_009633, DCAR_019433, DCAR_021257, DCAR_008616, DCAR_029533, DCAR_018840, DCAR_026964, DCAR_008055, DCAR_009531,
DCAR_032106, DCAR_009842, DCAR_019961, DCAR_001042, DCAR_013413, DCAR_031208, DCAR_005563, DCAR_004115, DCAR_006759, DCAR_007548, DCAR_025760, DCAR_003650, DCAR_013980, DCAR_012597, DCAR_031993, DCAR_013630, DCAR_014856, DCAR_002220, DCAR_029936, DCAR_013082, DCAR_013102, DCAR_000511, DCAR_001602, DCAR_007042, DCAR_009552,
DCAR_029950, DCAR_012279, DCAR_012743, DCAR_027319, DCAR_010671, DCAR_010630, DCAR_022871, DCAR_003057, DCAR_018593, DCAR_017417, DCAR_021246, DCAR_007574, DCAR_017010, DCAR_027614, DCAR_021196, DCAR_027273, DCAR_029106, DCAR_025900, DCAR_010251, DCAR_002409, DCAR_022041, DCAR_028148, DCAR_002567, DCAR_031583, DCAR_030028,
DCAR_018814, DCAR_000362, DCAR_004372, DCAR_028288, DCAR_020413, DCAR_010391, DCAR_019742, DCAR_005118, DCAR_003401, DCAR_017665, DCAR_005873, DCAR_024885, DCAR_026490, DCAR_023043, DCAR_013447, DCAR_004617, DCAR_020659, DCAR_011104, DCAR_009959, DCAR_003577, DCAR_024704, DCAR_000883, DCAR_019413, DCAR_024751, DCAR_025916,
DCAR_025772, DCAR_017646, DCAR_024499, DCAR_016866, DCAR_005524, DCAR_004779, DCAR_031553, DCAR_030653, DCAR_022105, DCAR_030120, DCAR_019866, DCAR_027198, DCAR_012784, DCAR_005601, DCAR_006050, DCAR_025347, DCAR_016882, DCAR_020134, DCAR_000962, DCAR_031025, DCAR_004391, DCAR_022465, DCAR_021149, DCAR_023333, DCAR_026395,
DCAR_007060, DCAR_013070, DCAR_022327, DCAR_021882, DCAR_018567, DCAR_008884, DCAR_025652, DCAR_025849, DCAR_017613, DCAR_006001, DCAR_022037, DCAR_029766, DCAR_030470, DCAR_007541, DCAR_021909, DCAR_005992, DCAR_024743, DCAR_004467, DCAR_014238, DCAR_019853, DCAR_028802, DCAR_015179, DCAR_030937, DCAR_009051, DCAR_006907,
DCAR_012762, DCAR_001763, DCAR_018969, DCAR_018403, DCAR_031058, DCAR_003154, DCAR_004814, DCAR_030372, DCAR_015730, DCAR_009227, DCAR_017876, DCAR_009452, DCAR_001055, DCAR_014513, DCAR_024374, DCAR_026738, DCAR_020513, DCAR_019630, DCAR_023629, DCAR_016601, DCAR_001370, DCAR_031634, DCAR_014861, DCAR_007271, DCAR_009511,
DCAR_000082, DCAR_018718, DCAR_008952, DCAR_032219, DCAR_028415, DCAR_007270, DCAR_025354, DCAR_014919, DCAR_012214, DCAR_014831, DCAR_004383, DCAR_005535, DCAR_018144, DCAR_027460, DCAR_027305, DCAR_007785, DCAR_027144, DCAR_008128, DCAR_012934, DCAR_031840, DCAR_019550, DCAR_027799, DCAR_030184, DCAR_022276, DCAR_007726,
DCAR_017838, DCAR_011136, DCAR_014249, DCAR_032259, DCAR_028868, DCAR_026867, DCAR_001073, DCAR_014279, DCAR_001198, DCAR_027540, DCAR_015126, DCAR_014806, DCAR_032276, DCAR_010729, DCAR_025454, DCAR_027413, DCAR_024615, DCAR_003611, DCAR_011739, DCAR_013445, DCAR_016242, DCAR_018740, DCAR_001770, DCAR_031465, DCAR_031475,
DCAR_027189, DCAR_009138, DCAR_024716, DCAR_030734, DCAR_024000, DCAR_023434, DCAR_011275, DCAR_027269, DCAR_023791, DCAR_012072, DCAR_025166, DCAR_018024, DCAR_005199, DCAR_009995, DCAR_016801, DCAR_021174, DCAR_013016, DCAR_008129, DCAR_015550, DCAR_027114, DCAR_009096, DCAR_030127, DCAR_021493, DCAR_000436, DCAR_029213,
DCAR_019946, DCAR_018656, DCAR_006570, DCAR_016538, DCAR_006398, DCAR_005019, DCAR_014877, DCAR_004651, DCAR_016805, DCAR_027200, DCAR_012051, DCAR_000935, DCAR_022132, DCAR_012372, DCAR_015601, DCAR_022178, DCAR_000984, DCAR_019276, DCAR_008291, DCAR_003253, DCAR_024731, DCAR_027363, DCAR_011705, DCAR_030226, DCAR_024964,
DCAR_030650, DCAR_017868, DCAR_006691, DCAR_002696, DCAR_014223, DCAR_030655, DCAR_032195, DCAR_015465, DCAR_028933, DCAR_012464, DCAR_012572, DCAR_006993, DCAR_024489, DCAR_010580, DCAR_005424, DCAR_000898, DCAR_002585, DCAR_004989, DCAR_008659, DCAR_027065, DCAR_022325, DCAR_015060, DCAR_016499, DCAR_022245, DCAR_028207,
DCAR_026958, DCAR_005880, DCAR_005576, DCAR_006430, DCAR_024629, DCAR_031566, DCAR_002110, DCAR_017528, DCAR_004668, DCAR_007949, DCAR_023061, DCAR_023012, DCAR_004168, DCAR_030510, DCAR_010570, DCAR_017531, DCAR_024184, DCAR_009554, DCAR_031796, DCAR_011310, DCAR_027812, DCAR_031384, DCAR_005850, DCAR_000837, DCAR_028543,
DCAR_028570, DCAR_008069, DCAR_012566, DCAR_019136, DCAR_016063, DCAR_023703, DCAR_024633, DCAR_012280, DCAR_002564, DCAR_009864, DCAR_023761, DCAR_017006, DCAR_026095, DCAR_007122, DCAR_030369, DCAR_016616, DCAR_016253, DCAR_021447, DCAR_020230, DCAR_023427
